# Glyoxylate and dicarboxylate metabolism - Thermomonas aquatica
KEGG pathway thes00630
Organism: Thermomonas aquatica (Prokaryotes > Bacteria > other Gammaproteobacteria > Thermomonas)
Genes are placed on KEGG's reference pathway by orthology. The organism may not use every step.
Class: Metabolism > Carbohydrate metabolism

[Glyoxylate cycle (module M00012, complete in this genome)]
Step 1: Acetyl-CoA + Oxaloacetate <=> Citrate. Citrate + CoA <=> Acetyl-CoA + H2O + Oxaloacetate (R00351, EC 2.3.3.1, 2.3.3.5). Catalysed by citrate synthase: FHQ07_11065; 2-methylcitrate synthase: prpC (FHQ07_04655).
Step 2: Citrate <=> cis-Aconitate. Citrate <=> cis-Aconitate + H2O (R01325, EC 4.2.1.3). Catalysed by aconitate hydratase 2 / 2-methylisocitrate dehydratase: acnB (FHQ07_00910); aconitate hydratase A / 2-methylisocitrate dehydratase: acnA (FHQ07_00925).
Step 3: cis-Aconitate <=> Isocitrate. Isocitrate <=> cis-Aconitate + H2O (R01900, EC 4.2.1.3). Catalysed by aconitate hydratase 2 / 2-methylisocitrate dehydratase: acnB; aconitate hydratase A / 2-methylisocitrate dehydratase: acnA.
Step 4: Isocitrate => Glyoxylate. Isocitrate <=> Succinate + Glyoxylate (R00479, EC 4.1.3.1). Catalysed by isocitrate/methylisocitrate lyase: aceA (FHQ07_09400).
Step 5: Acetyl-CoA + Glyoxylate => (S)-Malate. Reaction R00472 or R00473 then R10612. No gene is listed for this step.
Step 6: (S)-Malate <=> Oxaloacetate. (S)-Malate + NAD+ <=> Oxaloacetate + NADH + H+ (R00342, EC 1.1.1.37). Catalysed by malate dehydrogenase: FHQ07_04670.

[Further reactions]
  Acetyl-CoA => Acetoacetyl-CoA. 2 Acetyl-CoA <=> CoA + Acetoacetyl-CoA (R00238, EC 2.3.1.9). Catalysed by acetyl-CoA C-acetyltransferase: FHQ07_02280, FHQ07_08040.
  Acetoacetyl-CoA => (R)-3-Hydroxybutanoyl-CoA. (R)-3-Hydroxybutanoyl-CoA + NADP+ <=> Acetoacetyl-CoA + NADPH + H+ (R01977, EC 1.1.1.36). Catalysed by acetoacetyl-CoA reductase: phbB (FHQ07_02685).
  D-Ribulose 1,5-bisphosphate => 2-Phosphoglycolate + 3-Phospho-D-glycerate. D-Ribulose 1,5-bisphosphate + Oxygen <=> 3-Phospho-D-glycerate + 2-Phosphoglycolate (R03140, EC 4.1.1.39). Catalysed by ribulose-bisphosphate carboxylase large chain: FHQ07_10580.
  Glycine => L-Serine. 5,10-Methylenetetrahydrofolate + Glycine + H2O <=> Tetrahydrofolate + L-Serine (R00945, EC 2.1.2.1). Catalysed by glycine hydroxymethyltransferase: FHQ07_05940.
  Glycine => Ammonia. Glycine + Tetrahydrofolate + NAD+ <=> 5,10-Methylenetetrahydrofolate + Ammonia + CO2 + NADH + H+ (R01221, EC 1.4.1.27). Catalysed by glycine cleavage system P protein (glycine dehydrogenase): gcvP (FHQ07_04035); dihydrolipoyl dehydrogenase: lpdA (FHQ07_01435), lpdA (FHQ07_10140); glycine cleavage system T protein (aminomethyltransferase): gcvT (FHQ07_11440); glycine cleavage system H protein: gcvH (FHQ07_11445).
  L-Glutamate => L-Glutamine. ATP + L-Glutamate + Ammonia <=> ADP + Orthophosphate + L-Glutamine (R00253, EC 6.3.1.2). Catalysed by glutamine synthetase: glnA (FHQ07_08190).
  Acetate => Acetyl-CoA. ATP + Acetate + CoA <=> AMP + Diphosphate + Acetyl-CoA (R00235, EC 6.2.1.1). Catalysed by acetyl-CoA synthetase: acs (FHQ07_09045).
  4-Hydroxy-2-oxoglutarate <=> Pyruvate + Glyoxylate (R00470, EC 4.1.3.42). Catalysed by 2-dehydro-3-deoxyphosphogluconate aldolase / (4S)-4-hydroxy-2-oxoglutarate aldolase: FHQ07_13695.
  N-Formylderivatives => Formate. N-Formyl-L-glutamate + H2O <=> Formate + L-Glutamate (R00525, EC 3.5.1.68). Catalysed by N-formylglutamate deformylase: hutG (FHQ07_04210).

[Other genes on the map]
  FHQ07_09395: malate synthase

[Modules complete in this genome]
  Glyoxylate cycle (M00012)
  Glycine cleavage system (M00621)
